2834113.3 (emmamglass/ProbioticsAndWomensHealth): Valine, leucine and isoleucine biosynthesis
Organism: Alistipes montrealensis
17 reactions and 9 genes.
The model file names no subsystems; reactions are grouped by the subsystem or pathway that their identifiers have in BiGG, VMH, KEGG or MetaCyc, so a group may be only a fragment of its pathway.
The model names genes by KEGG entries, such as ash:AL1_08310. These are probably homologs, not this organism's own genes.

1. (S)-2-acetolactate pyruvate-lyase (carboxylating) (rxn30334_c), EC 2.2.1.6, 4.1.3.18
   2 Pyruvate + H+ -> CO2 + (2S)-2-hydroxy-2-methyl-3-oxobutanoate  (cytosol)
   Genes: ash:AL1_08310 or ash:AL1_08300

2. (R)-2,3-Dihydroxy-3-methylbutanoate:NADP+ oxidoreductase (isomerizing) (rxn35351_c), EC 1.1.1.86
   NADPH + H+ + (2S)-2-hydroxy-2-methyl-3-oxobutanoate <-> NADP + (2R)-2,3-dihydroxy-3-methylbutanoate  (cytosol)
   Genes: afd:Alfi_1460

3. (R)-2,3-Dihydroxy-3-methylbutanoate hydro-lyase (rxn35527_c), EC 4.2.1.9
   (2R)-2,3-dihydroxy-3-methylbutanoate -> H2O + 3-Methyl-2-oxobutanoate  (cytosol)
   Genes: ash:AL1_08320

4. 2-Isopropylmalate Synthase (rxn30151_c), EC 2.3.3.13, 4.1.3.12
   H2O + Acetyl-CoA + 3-Methyl-2-oxobutanoate -> 2-Isopropylmalate + CoA + H+  (cytosol)
   Genes: aok:A3BBH6_07900

5. Isopropylmalate Isomerase (rxn27543_c), EC 4.2.1.33
   2-Isopropylmalate <-> 2-Isopropylmaleate + H2O  (cytosol)
   Genes: ash:AL1_28210 or ash:AL1_28200

6. Isopropylmalate Isomerase (rxn33015_c), EC 4.2.1.33
   3-Isopropylmalate <-> H2O + 2-Isopropylmaleate  (cytosol)
   Genes: ash:AL1_28210 or ash:AL1_28200

7. (S)-2-Acetolactate methylmutase (rxn32500_c), EC 1.1.1.86, 5.4.99.3
   (2S)-2-hydroxy-2-methyl-3-oxobutanoate <-> 2-Oxo-3-hydroxyisovalerate  (cytosol)
   Genes: afd:Alfi_1460

8. (R)-2,3-Dihydroxy-3-methylbutanoate:NADP+ oxidoreductase (rxn31783_c), EC 1.1.1.86
   NADP + 2,3-Dihydroxy-isovalerate <-> NADPH + H+ + 2-Oxo-3-hydroxyisovalerate  (cytosol)
   Genes: afd:Alfi_1460

9. (2R,3S)-3-isopropylmalate:NAD+ oxidoreductase (rxn37956_c), EC 1.1.1.85
   3-Isopropylmalate + NAD <-> 2-isopropyl-3-oxosuccinate + NADH + H+  (cytosol)
   Genes: ash:AL1_28180

10. (R)-citramalate synthase (rxn31994_c), EC 2.3.1.182
   H2O + Pyruvate + Acetyl-CoA -> D-Citramalate + CoA + H+  (cytosol)
   Genes: ash:AL1_28190

11. (R)-2-Methylmalate Hydro-Lyase (rxn32196_c), EC 4.2.1.35
   D-Citramalate <-> H2O + Citraconate  (cytosol)
   Genes: ash:AL1_28210 or ash:AL1_28200

12. 2-methylmaleate hydratase (rxn33387_c)
   Citraconate + H2O <-> D-erythro-3-Methylmalate  (cytosol)
   Genes: ash:AL1_28210 or ash:AL1_28200

13. (2R,3S)-3-methylmalate:NAD+ oxidoreductase (rxn32091_c), EC 1.1.1.85
   D-erythro-3-Methylmalate + NAD -> NADH + CO2 + 2-Oxobutyrate  (cytosol)
   Genes: ash:AL1_28180

14. Acetolactate Synthase (rxn27667_c), EC 2.2.1.6
   Pyruvate + H+ + 2-Oxobutyrate <-> CO2 + 2-Aceto-2-hydroxybutanoate  (cytosol)
   Genes: ash:AL1_08310 or ash:AL1_08300

15. (S)-2-Aceto-2-hydroxybutanoate:NADP+ oxidoreductase (isomerizing) (rxn32798_c), EC 1.1.1.86, 5.4.99.3
   2-Aceto-2-hydroxybutanoate <-> (R)-3-Hydroxy-3-methyl-2-oxopentanoate  (cytosol)
   Genes: afd:Alfi_1460

16. (R)-2,3-Dihydroxy-3-methylpentanoate:NADP+ oxidoreductase (rxn31982_c), EC 1.1.1.86
   NADP + 2,3-Dihydroxy-3-methylvalerate <-> NADPH + H+ + (R)-3-Hydroxy-3-methyl-2-oxopentanoate  (cytosol)
   Genes: afd:Alfi_1460

17. Dihydroxy-Acid Dehydratase (rxn27818_c), EC 4.2.1.9
   2,3-Dihydroxy-3-methylvalerate -> H2O + 3MOP  (cytosol)
   Genes: ash:AL1_08320